# Cellular respiration > glycolysis > methylglyoxal degradation > hydroxy-acyl-glutathione hydrolase (GLX2)

Organism: Oryza sativa Kitaake
Source: MapMan bin assignment (PLAZA 5.0)

Genes assigned to this bin (2):
- OsKitaake03g166600
- OsKitaake09g165500

Identifier: 2.1.2.2
Parent bin: Cellular respiration > glycolysis > methylglyoxal degradation
